Organism: Streptomyces armeniacus. Proteins placed by automatic annotation (unreviewed entries).

Member: phenylacetate--CoA ligase (EC 6.2.1.30). Genes: paaF (DVA86_24025, A0A345XUD4)
  2-phenylacetate + ATP + CoA = phenylacetyl-CoA + AMP + diphosphate [RHEA:20956]

Pathway: phenylacetate degradation (aromatic compound metabolism) in Streptomyces armeniacus.
